One subsystem of EMBL GEMs Nonomuraea coxensis DSM 45129, a genome-scale metabolic model of Nonomuraea coxensis DSM 45129: 3 reactions and 3 genes.
The model file names no subsystems; reactions are grouped by the subsystem or pathway that their identifiers have in BiGG, VMH, KEGG or MetaCyc, so a group may be only a fragment of its pathway.

1. HPA permease
   H+ [periplasm] + 3 Hydroxyphenylacetic acid [periplasm] -> H+ [cytosol] + 3 Hydroxyphenylacetic acid [cytosol]
   Genes: WP_020547631.1

2. HPA monooxygenase, EC 1.14.14.9
   H+ + NADH + O2 + 3 Hydroxyphenylacetic acid -> H2O + NAD+ + 3-4-Dihydroxyphenylacetate  (cytosol)

3. Phenylacetic acid transport via outer membrane porin
   Phenylacetic acid [extracellular space] <-> Phenylacetic acid [periplasm]
   Genes: WP_020546453.1 or WP_084685426.1

Genes: WP_020547631.1, WP_020546453.1, WP_084685426.1

Subsystem: Aromatic Acid Breakdown